7,8-dihydroneopterin triphosphate biosynthesis in Treponema porcinum

Class: Cofactor biosynthesis. Proteins placed by automatic annotation (unreviewed entries).

Sub-pathway: 7,8-dihydroneopterin triphosphate from GTP
Step 1 of 1: GTP cyclohydrolase I (EC 3.5.4.16). Genes: folE2 (SAMN02745149_02053, A0A1T4MPH5)
  GTP + H2O = 7,8-dihydroneopterin 3'-triphosphate + formate + H(+) [RHEA:17473]
